EMBL GEMs Virgibacillus halodenitrificans PDB F2: Inorganic Ion Transport and Metabolism
Organism: Virgibacillus halodenitrificans PDB F2
25 reactions and 10 genes.
The model file names no subsystems; reactions are grouped by the subsystem or pathway that their identifiers have in BiGG, VMH, KEGG or MetaCyc, so a group may be only a fragment of its pathway.

1. Aerobactin reductase
   2 Aerobactin + Reduced riboflavin => 2 Aerobactin minus Fe3 + 2 Fe2+ + 2 H+ + Riboflavin  (cytosol)

2. Aerobactin secretion (to periplasm)
   Aerobactin minus Fe3 [cytosol] + H+ [periplasm] => H+ [cytosol] + Aerobactin minus Fe3 [periplasm]

3. Calcium / sodium antiporter (1:1)
   Calcium [cytosol] + Sodium [periplasm] <=> Sodium [cytosol] + Calcium [periplasm]
   Genes: BME96_RS01475

4. Cadmium (+2) transport in via permease (no H+)
   Cadmium [periplasm] => Cadmium [cytosol]
   Genes: BME96_RS06945

5. Chloride transport out via proton antiport (2:1) (periplasm)
   H+ [cytosol] + 2 Chloride [periplasm] => 2 Chloride [cytosol] + H+ [periplasm]

6. Cobalt transport in via permease (no H+)
   Co2+ [periplasm] => Co2+ [cytosol]
   Genes: BME96_RS06945

7. Cuprous Oxidase (Cu+1), EC 1.16.3
   4 Cu+ + 4 H+ + O2 => 4 Cu2+ + 2 H2O  (periplasm)
   Genes: BME96_RS07010

8. Copper transport in via permease (no H+)
   Cu2+ [periplasm] => Cu2+ [cytosol]
   Genes: BME96_RS06945

9. Copper (Cu+2) ABC transporter (periplasm), EC 3.6.3.4
   ATP [cytosol] + Cu2+ [cytosol] + H2O [cytosol] => ADP [cytosol] + H+ [cytosol] + Phosphate [cytosol] + Cu2+ [periplasm]
   Genes: BME96_RS06750

10. Iron (II) transport via ABC system (periplasm)
   ATP [cytosol] + H2O [cytosol] + Fe2+ [periplasm] => ADP [cytosol] + Fe2+ [cytosol] + H+ [cytosol] + Phosphate [cytosol]
   Genes: ychF or hflX

11. Iron (+2) transport in via permease (no H+)
   Fe2+ [periplasm] => Fe2+ [cytosol]
   Genes: BME96_RS06945

12. Ferric-dicitrate transport via ABC system (periplasm)
   ATP [cytosol] + H2O [cytosol] + Fe(III)hydroxamate [periplasm] => ADP [cytosol] + Fe(III)hydroxamate [cytosol] + H+ [cytosol] + Phosphate [cytosol]

13. Fe(III)hydroxamate reductase
   2 Fe(III)hydroxamate + Reduced riboflavin => 2 Fe2+ + 2 Fe(III)hydoxamate, unloaded + 2 H+ + Riboflavin  (cytosol)

14. Fe(III)hydroxamate unloaded secretion
   Fe(III)hydoxamate, unloaded [cytosol] + H+ [periplasm] => H+ [cytosol] + Fe(III)hydoxamate, unloaded [periplasm]

15. Fe(III)hydroxamate unloaded secretion (extracellular)
   Fe(III)hydoxamate, unloaded [periplasm] + H+ [periplasm] => H+ [cytosol] + Fe(III)hydoxamate, unloaded [extracellular space]

16. Ferroxidase, EC 1.16.3.1
   4 Fe2+ + 4 H+ + O2 => 4 Fe3+ + 2 H2O  (periplasm)
   Genes: BME96_RS07010

17. Potassium transport out via proton antiport (periplasm)
   Potassium [cytosol] + H+ [periplasm] => H+ [cytosol] + Potassium [periplasm]
   Genes: BME96_RS01830

18. Magnesium (Mg+2) ABC transporter (ubtake, periplasm), EC 3.6.3.2
   ATP [cytosol] + H2O [cytosol] + Magnesium [periplasm] => ADP [cytosol] + H+ [cytosol] + Magnesium [cytosol] + Phosphate [cytosol]
   Genes: BME96_RS00575

19. Manganese transport in via permease (no H+)
   Mn2+ [periplasm] => Mn2+ [cytosol]
   Genes: BME96_RS06945

20. Molybdate transport via ABC system (periplasm), EC 3.6.3.29
   ATP [cytosol] + H2O [cytosol] + Molybdate [periplasm] => ADP [cytosol] + H+ [cytosol] + Molybdate [cytosol] + Phosphate [cytosol]

21. Sodium transport out via proton antiport (cytoplasm to periplasm)
   Sodium [cytosol] + H+ [periplasm] => H+ [cytosol] + Sodium [periplasm]
   Genes: BME96_RS01830 or BME96_RS17320 or BME96_RS18490

22. Ammonia reversible transport (periplasm)
   Ammonium [periplasm] <=> Ammonium [cytosol]
   Genes: none (spontaneous)

23. O2 transport via diffusion (periplasm)
   O2 [periplasm] <=> O2 [cytosol]
   Genes: none (spontaneous)

24. Sulfate transport in via proton symport (periplasm to cytoplasm)
   H+ [periplasm] + Sulfate [periplasm] => H+ [cytosol] + Sulfate [cytosol]

25. Zinc transport in via permease (no H+)
   Zinc [periplasm] => Zinc [cytosol]
   Genes: BME96_RS06945